L-phenylalanine biosynthesis in Acidothermus cellulolyticus 11B

Class: Amino-acid biosynthesis. Proteins placed by automatic annotation (unreviewed entries).

Sub-pathway: phenylpyruvate from prephenate
Step 1 of 1: prephenate dehydratase (EC 4.2.1.51). Genes: Acel_2105 (A0LWR7)
  prephenate + H(+) = 3-phenylpyruvate + CO2 + H2O [RHEA:21648]
